Pathway: Base excision repair - Saccharothrix espanaensis
KEGG pathway sesp03410
Organism: Saccharothrix espanaensis (Prokaryotes > Bacteria > Actinomycetota > Saccharothrix)
Genes are placed on KEGG's reference pathway by orthology. The organism may not use every step.
Class: Genetic Information Processing > Replication and repair

[Genes]
- nth (BN6_02980): Endonuclease III [K10773; EC 3.2.2.-, 4.2.99.18]
- ung (BN6_71750): Uracil-DNA glycosylase [K03648; EC 3.2.2.27]
- BN6_03790: HhH-GPD family protein [K03575; EC 3.2.2.31]
- BN6_65930: DNA-3-methyladenine glycosylase [K03652; EC 3.2.2.21]
- mutM1 (BN6_00790): Formamidopyrimidine-DNA glycosylase [K10563; EC 3.2.2.23, 4.2.99.18]
- mutM3 (BN6_71510): Formamidopyrimidine-DNA glycosylase [K10563; EC 3.2.2.23, 4.2.99.18]
- BN6_69370: putative DNA glycosylase [K05522; EC 3.2.2.-, 4.2.99.18]
- BN6_13500: putative DNA glycosylase [K05522; EC 3.2.2.-, 4.2.99.18]
- alkA3 (BN6_08240): putative bifunctional transcriptional activator/DNA repair enzyme AlkA [K13529; EC 3.2.2.21]
- alkA1 (BN6_06130): putative bifunctional transcriptional activator/DNA repair enzyme AlkA [K13529; EC 3.2.2.21]
- BN6_43400: Transcriptional regulator, AraC family [K13529; EC 3.2.2.21]
- tag (BN6_08680): DNA-3-methyladenine glycosylase I [K01246; EC 3.2.2.20]
- BN6_25200: G/U mismatch-specific DNA glycosylase [K03649; EC 3.2.2.28]
- BN6_07480: hypothetical protein [K21929; EC 3.2.2.27]
- BN6_81740: Exodeoxyribonuclease III Xth [K01142; EC 3.1.11.2]
- BN6_77620: Exodeoxyribonuclease III Xth [K01142; EC 3.1.11.2]
- nfo (BN6_84600): putative endonuclease 4 [K01151; EC 3.1.21.2]
- polA (BN6_67050): DNA polymerase I [K02335; EC 2.7.7.7]
- ligA1 (BN6_44800): DNA ligase 1 [K01972; EC 6.5.1.2]
